protein ubiquitination in Ascophyllum nodosum
Subsystem of 16bestgem Ascophyllum nodosum MALE, a genome-scale metabolic model of Ascophyllum nodosum. It holds 7 reactions and 357 genes.

- an [E1 ubiquitin-activating enzyme]-S-ubiquitinyl-L-cysteine + an [E2 ubiquitin-conjugating enzyme]-L-cysteine => an [E1 ubiquitin-activating enzyme]-L-cysteine + an [E2 ubiquitin-conjugating enzyme]-S-ubiquitinyl-L-cysteine in the cytosol. RXN-15556, encoded by (A_nodosum_M_contig217_30_1) or (A_nodosum_M_contig42_68_1) or (A_nodosum_M_contig2_73_2) or (A_nodosum_M_contig1073_19_2) or (A_nodosum_M_contig5_128_1) or (A_nodosum_M_contig1113_10_2) or (A_nodosum_M_contig45_20_2) or (A_nodosum_M_contig441_18_1) or (A_nodosum_M_contig2271_13_1) or (A_nodosum_M_contig345_47_1) or (A_nodosum_M_contig852_10_1) or (A_nodosum_M_contig478_26_2) or (A_nodosum_M_contig197_11_2) or (A_nodosum_M_contig132_44_2) or (A_nodosum_M_contig941_7_2) or (A_nodosum_M_contig17_33_1) or (A_nodosum_M_contig81_38_1 and A_nodosum_M_contig81_40_1) or (A_nodosum_M_contig1471_11_7) or (A_nodosum_M_contig5556_3_3) or (A_nodosum_M_contig1148_34_1) or (A_nodosum_M_contig3389_3_2) or (A_nodosum_M_contig2719_3_2 and A_nodosum_M_contig5947_1_2) or (A_nodosum_M_contig35_10_2) or (A_nodosum_M_contig64_25_2) or (A_nodosum_M_contig172_67_1) or (A_nodosum_M_contig225_13_1) or (A_nodosum_M_contig1006_7_1) or (A_nodosum_M_contig610_26_1 and A_nodosum_M_contig123_71_1 and A_nodosum_M_contig123_73_1) or (A_nodosum_M_contig1719_12_1) or (A_nodosum_M_contig98_53_2) or (A_nodosum_M_contig171_27_1) or (A_nodosum_M_contig2719_3_2 and A_nodosum_M_contig5947_1_2 and A_nodosum_M_contig5556_3_3) or (A_nodosum_M_contig4876_1_1) or (A_nodosum_M_contig2271_13_1 and A_nodosum_M_contig3389_3_2) or (A_nodosum_M_contig1383_22_1) or (A_nodosum_M_contig2141_4_1 and A_nodosum_M_contig227_4_1) or (A_nodosum_M_contig595_34_2) or (A_nodosum_M_contig446_38_2) or (A_nodosum_M_contig246_10_1) or (A_nodosum_M_contig35_10_2 and A_nodosum_M_contig1471_11_7) or (A_nodosum_M_contig225_16_2) or (A_nodosum_M_contig2271_11_11) or (A_nodosum_M_contig1324_4_1 and A_nodosum_M_contig433_23_1 and A_nodosum_M_contig1324_5_1 and A_nodosum_M_contig1324_3_1 and A_nodosum_M_contig3842_4_1 and A_nodosum_M_contig3842_7_1 and A_nodosum_M_contig3842_8_1) or (A_nodosum_M_contig355_48_2) or (A_nodosum_M_contig5937_2_1) or (A_nodosum_M_contig3842_11_1).
- an [E2 ubiquitin-conjugating enzyme]-S-ubiquitinyl-L-cysteine + a [HECT-type E3 ubiquitin transferase]-L-cysteine => an [E2 ubiquitin-conjugating enzyme]-L-cysteine + a [HECT-type E3 ubiquitin transferase]-S-ubiquitinyl-L-cysteine in the cytosol. RXN-15559, encoded by (A_nodosum_M_contig1383_22_1) or (A_nodosum_M_contig471_36_2) or (A_nodosum_M_contig6_56_46) or (A_nodosum_M_contig909_19_2) or (A_nodosum_M_contig1880_9_29) or (A_nodosum_M_contig2409_8_1) or (A_nodosum_M_contig742_20_2) or (A_nodosum_M_contig1003_7_1810) or (A_nodosum_M_contig11813_1_1 and A_nodosum_M_contig2409_12_1 and A_nodosum_M_contig2409_10_1) or (A_nodosum_M_contig3842_2_1) or (A_nodosum_M_contig385_11_1) or (A_nodosum_M_contig879_16_241) or (A_nodosum_M_contig305_22_2) or (A_nodosum_M_contig167_36_1) or (A_nodosum_M_contig793_41_2) or (A_nodosum_M_contig1144_2_4 and A_nodosum_M_contig2409_19_1) or (A_nodosum_M_contig490_36_2) or (A_nodosum_M_contig49_23_21) or (A_nodosum_M_contig3_62_230) or (A_nodosum_M_contig274_36_48) or (A_nodosum_M_contig903_32_1) or (A_nodosum_M_contig227_4_1) or (A_nodosum_M_contig471_31_1) or (A_nodosum_M_contig490_33_1) or (A_nodosum_M_contig361_24_28) or (A_nodosum_M_contig1162_23_7) or (A_nodosum_M_contig1939_5_6) or (A_nodosum_M_contig690_4_4) or (A_nodosum_M_contig954_20_1) or (A_nodosum_M_contig945_12_1) or (A_nodosum_M_contig3862_1_2 and A_nodosum_M_contig9033_2_1 and A_nodosum_M_contig10458_1_1) or (A_nodosum_M_contig922_30_1 and A_nodosum_M_contig879_16_90 and A_nodosum_M_contig879_16_241) or (A_nodosum_M_contig1421_6_1) or (A_nodosum_M_contig5612_1_1) or (A_nodosum_M_contig6_153_1) or (A_nodosum_M_contig2141_4_1 and A_nodosum_M_contig227_4_1) or (A_nodosum_M_contig2397_8_85) or (A_nodosum_M_contig387_27_1) or (A_nodosum_M_contig57_41_2) or (A_nodosum_M_contig355_48_2) or (A_nodosum_M_contig209_36_2) or (A_nodosum_M_contig350_13_1 and A_nodosum_M_contig1837_2_2) or (A_nodosum_M_contig2990_4_34) or (A_nodosum_M_contig347_10_1) or (A_nodosum_M_contig879_16_90 and A_nodosum_M_contig879_16_241) or (A_nodosum_M_contig1648_5_1) or (A_nodosum_M_contig1310_16_1) or (A_nodosum_M_contig9_51_5) or (A_nodosum_M_contig110_1_1 and A_nodosum_M_contig1116_1_1 and A_nodosum_M_contig411_5_1 and A_nodosum_M_contig4139_1_1) or (A_nodosum_M_contig2141_4_1) or (A_nodosum_M_contig332_23_1) or (A_nodosum_M_contig43_27_1 and A_nodosum_M_contig43_3_5 and A_nodosum_M_contig43_25_2) or (A_nodosum_M_contig1107_6_1) or (A_nodosum_M_contig9643_1_1 and A_nodosum_M_contig350_13_1 and A_nodosum_M_contig1837_2_2) or (A_nodosum_M_contig2141_3_1) or (A_nodosum_M_contig366_30_6) or (A_nodosum_M_contig104_68_5) or (A_nodosum_M_contig257_81_1) or (A_nodosum_M_contig964_16_3 and A_nodosum_M_contig3504_1_1) or (A_nodosum_M_contig1171_50_24 and A_nodosum_M_contig1171_51_4) or (A_nodosum_M_contig1033_20_1) or (A_nodosum_M_contig877_11_1) or (A_nodosum_M_contig4438_1_1) or (A_nodosum_M_contig31_50_14) or (A_nodosum_M_contig3048_1_1 and A_nodosum_M_contig1689_1_1 and A_nodosum_M_contig853_10_1 and A_nodosum_M_contig2334_4_1 and A_nodosum_M_contig1310_16_1 and A_nodosum_M_contig3950_3_2) or (A_nodosum_M_contig531_17_1) or (A_nodosum_M_contig1324_4_1 and A_nodosum_M_contig433_23_1 and A_nodosum_M_contig1324_5_1 and A_nodosum_M_contig1324_3_1 and A_nodosum_M_contig3842_4_1 and A_nodosum_M_contig3842_7_1 and A_nodosum_M_contig3842_8_1) or (A_nodosum_M_contig1073_21_2) or (A_nodosum_M_contig387_38_2) or (A_nodosum_M_contig3842_11_1).
- a [HECT-type E3 ubiquitin transferase]-S-ubiquitinyl-L-cysteine + a [protein]-L-lysine => a [HECT-type E3 ubiquitin transferase]-L-cysteine + a [protein]-N6-monoubiquitinyl-L-lysine + H+ in the cytosol. RXN-15560, encoded by (A_nodosum_M_contig1383_22_1) or (A_nodosum_M_contig471_36_2) or (A_nodosum_M_contig167_36_1) or (A_nodosum_M_contig361_24_28) or (A_nodosum_M_contig945_12_1) or (A_nodosum_M_contig1648_5_1) or (A_nodosum_M_contig1310_16_1) or (A_nodosum_M_contig742_20_2) or (A_nodosum_M_contig793_41_2) or (A_nodosum_M_contig9_51_5) or (A_nodosum_M_contig110_1_1 and A_nodosum_M_contig1116_1_1 and A_nodosum_M_contig411_5_1 and A_nodosum_M_contig4139_1_1) or (A_nodosum_M_contig2141_4_1) or (A_nodosum_M_contig903_32_1) or (A_nodosum_M_contig332_23_1) or (A_nodosum_M_contig227_4_1) or (A_nodosum_M_contig305_22_2) or (A_nodosum_M_contig2409_8_1) or (A_nodosum_M_contig355_48_2) or (A_nodosum_M_contig43_27_1 and A_nodosum_M_contig43_3_5 and A_nodosum_M_contig43_25_2) or (A_nodosum_M_contig1880_9_29) or (A_nodosum_M_contig1107_6_1) or (A_nodosum_M_contig1144_2_4 and A_nodosum_M_contig2409_19_1) or (A_nodosum_M_contig49_23_21) or (A_nodosum_M_contig879_16_90 and A_nodosum_M_contig879_16_241) or (A_nodosum_M_contig9643_1_1 and A_nodosum_M_contig350_13_1 and A_nodosum_M_contig1837_2_2) or (A_nodosum_M_contig954_20_1) or (A_nodosum_M_contig2397_8_85) or (A_nodosum_M_contig3_62_230) or (A_nodosum_M_contig1003_7_1810) or (A_nodosum_M_contig6_56_46) or (A_nodosum_M_contig11813_1_1 and A_nodosum_M_contig2409_12_1 and A_nodosum_M_contig2409_10_1) or (A_nodosum_M_contig490_36_2) or (A_nodosum_M_contig274_36_48) or (A_nodosum_M_contig909_19_2) or (A_nodosum_M_contig1162_23_7) or (A_nodosum_M_contig385_11_1) or (A_nodosum_M_contig3842_2_1) or (A_nodosum_M_contig2141_3_1) or (A_nodosum_M_contig879_16_241) or (A_nodosum_M_contig922_30_1 and A_nodosum_M_contig879_16_90 and A_nodosum_M_contig879_16_241) or (A_nodosum_M_contig5612_1_1) or (A_nodosum_M_contig366_30_6) or (A_nodosum_M_contig1421_6_1) or (A_nodosum_M_contig2141_4_1 and A_nodosum_M_contig227_4_1) or (A_nodosum_M_contig104_68_5) or (A_nodosum_M_contig257_81_1) or (A_nodosum_M_contig964_16_3 and A_nodosum_M_contig3504_1_1) or (A_nodosum_M_contig1939_5_6) or (A_nodosum_M_contig690_4_4) or (A_nodosum_M_contig1171_50_24 and A_nodosum_M_contig1171_51_4) or (A_nodosum_M_contig1033_20_1) or (A_nodosum_M_contig877_11_1) or (A_nodosum_M_contig4438_1_1) or (A_nodosum_M_contig347_10_1) or (A_nodosum_M_contig31_50_14) or (A_nodosum_M_contig3048_1_1 and A_nodosum_M_contig1689_1_1 and A_nodosum_M_contig853_10_1 and A_nodosum_M_contig2334_4_1 and A_nodosum_M_contig1310_16_1 and A_nodosum_M_contig3950_3_2) or (A_nodosum_M_contig531_17_1) or (A_nodosum_M_contig1324_4_1 and A_nodosum_M_contig433_23_1 and A_nodosum_M_contig1324_5_1 and A_nodosum_M_contig1324_3_1 and A_nodosum_M_contig3842_4_1 and A_nodosum_M_contig3842_7_1 and A_nodosum_M_contig3842_8_1) or (A_nodosum_M_contig471_31_1) or (A_nodosum_M_contig490_33_1) or (A_nodosum_M_contig3862_1_2 and A_nodosum_M_contig9033_2_1 and A_nodosum_M_contig10458_1_1) or (A_nodosum_M_contig6_153_1) or (A_nodosum_M_contig387_27_1) or (A_nodosum_M_contig57_41_2) or (A_nodosum_M_contig209_36_2) or (A_nodosum_M_contig350_13_1 and A_nodosum_M_contig1837_2_2) or (A_nodosum_M_contig2990_4_34) or (A_nodosum_M_contig1073_21_2) or (A_nodosum_M_contig3842_11_1) or (A_nodosum_M_contig387_38_2).
- an [E2 ubiquitin-conjugating enzyme]-S-ubiquitinyl-L-cysteine + a [protein]-L-lysine => an [E2 ubiquitin-conjugating enzyme]-L-cysteine + a [protein]-N6-monoubiquitinyl-L-lysine + H+ in the cytosol. RXN-15561, encoded by (A_nodosum_M_contig80_40_1) or (A_nodosum_M_contig686_31_10) or (A_nodosum_M_contig41_37_1) or (A_nodosum_M_contig30_37_3) or (A_nodosum_M_contig1110_8_1) or (A_nodosum_M_contig173_65_1) or (A_nodosum_M_contig4859_1_2 and A_nodosum_M_contig9151_4_1 and A_nodosum_M_contig6314_6_2 and A_nodosum_M_contig1444_14_2) or (A_nodosum_M_contig15_9_1) or (A_nodosum_M_contig32_36_2) or (A_nodosum_M_contig1812_4_2) or (A_nodosum_M_contig284_22_1) or (A_nodosum_M_contig31_14_7) or (A_nodosum_M_contig852_1_1 and A_nodosum_M_contig655_12_1) or (A_nodosum_M_contig140_46_1) or (A_nodosum_M_contig2872_3_1) or (A_nodosum_M_contig5_10_3) or (A_nodosum_M_contig10_6_1) or (A_nodosum_M_contig364_23_5) or (A_nodosum_M_contig413_28_1) or (A_nodosum_M_contig442_46_71) or (A_nodosum_M_contig206_61_1) or (A_nodosum_M_contig242_16_1) or (A_nodosum_M_contig104_68_5) or (A_nodosum_M_contig4859_9_1 and A_nodosum_M_contig1362_1_1) or (A_nodosum_M_contig68_23_2) or (A_nodosum_M_contig2464_1_1) or (A_nodosum_M_contig1239_15_1) or (A_nodosum_M_contig449_45_2) or (A_nodosum_M_contig534_30_2) or (A_nodosum_M_contig1329_11_2) or (A_nodosum_M_contig96_63_1) or (A_nodosum_M_contig888_6_1) or (A_nodosum_M_contig1540_9_1) or (A_nodosum_M_contig51_53_1) or (A_nodosum_M_contig364_23_1 and A_nodosum_M_contig364_23_5) or (A_nodosum_M_contig685_24_1) or (A_nodosum_M_contig1396_16_5) or (A_nodosum_M_contig332_23_1) or (A_nodosum_M_contig1197_7_1) or (A_nodosum_M_contig512_17_1) or (A_nodosum_M_contig1005_10_1) or (A_nodosum_M_contig119_83_1) or (A_nodosum_M_contig2161_1_1) or (A_nodosum_M_contig22_76_5) or (A_nodosum_M_contig38_70_1) or (A_nodosum_M_contig569_15_1) or (A_nodosum_M_contig127_108_7) or (A_nodosum_M_contig104_78_1) or (A_nodosum_M_contig113_37_1) or (A_nodosum_M_contig24_66_1) or (A_nodosum_M_contig2_102_1) or (A_nodosum_M_contig166_14_5) or (A_nodosum_M_contig31_85_2) or (A_nodosum_M_contig8313_2_1 and A_nodosum_M_contig1031_21_2 and A_nodosum_M_contig2641_9_16) or (A_nodosum_M_contig877_3_25) or (A_nodosum_M_contig19_88_1) or (A_nodosum_M_contig190_34_4) or (A_nodosum_M_contig408_20_17) or (A_nodosum_M_contig478_42_3) or (A_nodosum_M_contig52_13_3) or (A_nodosum_M_contig39_37_1) or (A_nodosum_M_contig1046_9_2) or (A_nodosum_M_contig271_57_1) or (A_nodosum_M_contig5_143_1) or (A_nodosum_M_contig57_21_19) or (A_nodosum_M_contig962_18_2) or (A_nodosum_M_contig289_28_1) or (A_nodosum_M_contig173_65_1 and A_nodosum_M_contig173_67_1) or (A_nodosum_M_contig1244_12_1) or (A_nodosum_M_contig68_44_1) or (A_nodosum_M_contig307_24_4) or (A_nodosum_M_contig1290_9_1) or (A_nodosum_M_contig126_55_2) or (A_nodosum_M_contig226_41_24) or (A_nodosum_M_contig356_28_3) or (A_nodosum_M_contig12_102_1) or (A_nodosum_M_contig197_25_1 and A_nodosum_M_contig197_32_2) or (A_nodosum_M_contig364_23_1) or (A_nodosum_M_contig3395_7_2 and A_nodosum_M_contig7779_2_1) or (A_nodosum_M_contig207_50_1) or (A_nodosum_M_contig245_35_3) or (A_nodosum_M_contig825_34_1 and A_nodosum_M_contig22_116_1) or (A_nodosum_M_contig859_13_1) or (A_nodosum_M_contig445_37_1) or (A_nodosum_M_contig1130_1_7) or (A_nodosum_M_contig557_11_3) or (A_nodosum_M_contig387_16_4) or (A_nodosum_M_contig278_35_1 and A_nodosum_M_contig11_72_1) or (A_nodosum_M_contig839_12_10) or (A_nodosum_M_contig6_81_2) or (A_nodosum_M_contig1962_4_2) or (A_nodosum_M_contig539_26_3) or (A_nodosum_M_contig61_95_1) or (A_nodosum_M_contig825_17_2) or (A_nodosum_M_contig61_67_1 and A_nodosum_M_contig61_66_1) or (A_nodosum_M_contig193_36_3) or (A_nodosum_M_contig1639_13_2) or (A_nodosum_M_contig196_33_1) or (A_nodosum_M_contig11_26_2) or (A_nodosum_M_contig167_1_148) or (A_nodosum_M_contig6489_4_1) or (A_nodosum_M_contig187_14_3) or (A_nodosum_M_contig80_41_1) or (A_nodosum_M_contig217_42_1) or (A_nodosum_M_contig843_6_17) or (A_nodosum_M_contig493_17_1) or (A_nodosum_M_contig2325_1_1) or (A_nodosum_M_contig1697_4_1) or (A_nodosum_M_contig361_24_28) or (A_nodosum_M_contig298_18_2) or (A_nodosum_M_contig5213_6_1) or (A_nodosum_M_contig357_16_1) or (A_nodosum_M_contig550_9_1) or (A_nodosum_M_contig2397_8_85) or (A_nodosum_M_contig80_51_1) or (A_nodosum_M_contig171_40_2) or (A_nodosum_M_contig61_67_1) or (A_nodosum_M_contig17_23_1) or (A_nodosum_M_contig877_11_1) or (A_nodosum_M_contig801_1_2) or (A_nodosum_M_contig6489_4_1 and A_nodosum_M_contig252_34_1) or (A_nodosum_M_contig2835_6_1) or (A_nodosum_M_contig42_39_1) or (A_nodosum_M_contig103_33_1) or (A_nodosum_M_contig4599_6_6) or (A_nodosum_M_contig278_35_1) or (A_nodosum_M_contig1_24_7) or (A_nodosum_M_contig751_21_1) or (A_nodosum_M_contig228_18_1 and A_nodosum_M_contig228_21_1) or (A_nodosum_M_contig1033_20_1) or (A_nodosum_M_contig6489_4_1 and A_nodosum_M_contig252_34_1 and A_nodosum_M_contig825_17_2) or (A_nodosum_M_contig490_30_1) or (A_nodosum_M_contig1009_25_1) or (A_nodosum_M_contig236_1_1) or (A_nodosum_M_contig82_34_1) or (A_nodosum_M_contig859_13_1 and A_nodosum_M_contig271_59_1) or (A_nodosum_M_contig226_54_2) or (A_nodosum_M_contig74_3_1) or (A_nodosum_M_contig10131_1_1) or (A_nodosum_M_contig10131_2_1 and A_nodosum_M_contig4305_3_5 and A_nodosum_M_contig10131_3_1) or (A_nodosum_M_contig372_14_1) or (A_nodosum_M_contig433_45_3) or (A_nodosum_M_contig173_77_1) or (A_nodosum_M_contig1180_11_1 and A_nodosum_M_contig273_26_1 and A_nodosum_M_contig1038_8_1 and A_nodosum_M_contig2455_10_1) or (A_nodosum_M_contig442_37_2) or (A_nodosum_M_contig4305_3_1) or (A_nodosum_M_contig2032_5_1) or (A_nodosum_M_contig173_33_2) or (A_nodosum_M_contig3221_17_1) or (A_nodosum_M_contig209_1_1) or (A_nodosum_M_contig35_120_1) or (A_nodosum_M_contig442_46_71 and A_nodosum_M_contig442_37_2) or (A_nodosum_M_contig173_84_2) or (A_nodosum_M_contig9_79_1) or (A_nodosum_M_contig168_50_1) or (A_nodosum_M_contig11_72_1) or (A_nodosum_M_contig804_6_30) or (A_nodosum_M_contig7062_1_1) or (A_nodosum_M_contig1049_11_1) or (A_nodosum_M_contig5612_1_1) or (A_nodosum_M_contig68_105_1) or (A_nodosum_M_contig333_13_1) or (A_nodosum_M_contig795_7_1) or (A_nodosum_M_contig62_23_2 and A_nodosum_M_contig286_18_2 and A_nodosum_M_contig62_19_1) or (A_nodosum_M_contig1096_23_1) or (A_nodosum_M_contig49_91_2) or (A_nodosum_M_contig1639_13_2 and A_nodosum_M_contig557_11_3 and A_nodosum_M_contig825_17_2 and A_nodosum_M_contig6489_4_1 and A_nodosum_M_contig252_34_1) or (A_nodosum_M_contig5274_8_1) or (A_nodosum_M_contig180_4_1) or (A_nodosum_M_contig2905_5_1) or (A_nodosum_M_contig601_4_1) or (A_nodosum_M_contig1_38_5) or (A_nodosum_M_contig1999_1_1) or (A_nodosum_M_contig1659_21_1) or (A_nodosum_M_contig82_24_2) or (A_nodosum_M_contig2398_14_1) or (A_nodosum_M_contig1317_7_1) or (A_nodosum_M_contig180_10_2) or (A_nodosum_M_contig1717_10_1) or (A_nodosum_M_contig354_40_1) or (A_nodosum_M_contig180_1_1) or (A_nodosum_M_contig311_1_7) or (A_nodosum_M_contig42_42_2) or (A_nodosum_M_contig557_12_1) or (A_nodosum_M_contig497_42_1) or (A_nodosum_M_contig713_1_1) or (A_nodosum_M_contig27_79_1) or (A_nodosum_M_contig1821_14_1) or (A_nodosum_M_contig1478_4_1) or (A_nodosum_M_contig32_7_1) or (A_nodosum_M_contig47_17_1) or (A_nodosum_M_contig1292_2_1) or (A_nodosum_M_contig61_65_1) or (A_nodosum_M_contig180_11_1) or (A_nodosum_M_contig493_17_2) or (A_nodosum_M_contig234_20_1).
- ATP + an [E1 ubiquitin-activating enzyme]-L-cysteine + a [ubiquitin] C-terminal glycine => an [E1 ubiquitin-activating enzyme]-S-ubiquitinyl-L-cysteine + AMP + diphosphate in the cytosol. UBIQUITIN--PROTEIN-LIGASE-RXN, encoded by (A_nodosum_M_contig246_10_1) or (A_nodosum_M_contig595_37_1) or (A_nodosum_M_contig595_34_2) or (A_nodosum_M_contig1122_6_2) or (A_nodosum_M_contig1471_11_7) or (A_nodosum_M_contig446_38_2) or (A_nodosum_M_contig1065_17_2) or (A_nodosum_M_contig2554_12_2) or (A_nodosum_M_contig549_5_1) or (A_nodosum_M_contig1448_13_1) or (A_nodosum_M_contig5036_2_1 and A_nodosum_M_contig5491_1_1 and A_nodosum_M_contig2554_12_2) or (A_nodosum_M_contig4214_6_1 and A_nodosum_M_contig4214_2_1) or (A_nodosum_M_contig1636_3_6) or (A_nodosum_M_contig1073_19_2) or (A_nodosum_M_contig45_20_2) or (A_nodosum_M_contig1383_22_1) or (A_nodosum_M_contig2141_4_1 and A_nodosum_M_contig227_4_1) or (A_nodosum_M_contig852_10_1) or (A_nodosum_M_contig197_11_2) or (A_nodosum_M_contig1113_10_2) or (A_nodosum_M_contig1719_12_1) or (A_nodosum_M_contig549_5_1 and A_nodosum_M_contig549_7_1) or (A_nodosum_M_contig1812_10_2) or (A_nodosum_M_contig269_6_2 and A_nodosum_M_contig312_27_2) or (A_nodosum_M_contig35_10_2) or (A_nodosum_M_contig974_26_2) or (A_nodosum_M_contig226_37_1) or (A_nodosum_M_contig260_40_3) or (A_nodosum_M_contig36_5_18).
- an [E1 ubiquitin-activating enzyme]-S-ubiquitinyl-L-cysteine + an [(E3-independent) E2 ubiquitin-conjugating enzyme]-L-cysteine => an [E1 ubiquitin-activating enzyme]-L-cysteine + an [(E3-independent) E2 ubiquitin-conjugating enzyme]-S-ubiquitinyl-L-cysteine in the cytosol. RXN-16314, encoded by (A_nodosum_M_contig5054_1_1) or (A_nodosum_M_contig3185_1_1).
- an [(E3-independent) E2 ubiquitin-conjugating enzyme]-S-ubiquitinyl-L-cysteine + a [protein]-L-lysine => a [protein]-N6-monoubiquitinyl-L-lysine + an [(E3-independent) E2 ubiquitin-conjugating enzyme]-L-cysteine + H+ in the cytosol. RXN-16313, encoded by (A_nodosum_M_contig5054_1_1) or (A_nodosum_M_contig3185_1_1).

Genes: A_nodosum_M_contig217_30_1, A_nodosum_M_contig42_68_1, A_nodosum_M_contig2_73_2, A_nodosum_M_contig1073_19_2, A_nodosum_M_contig5_128_1, A_nodosum_M_contig1113_10_2, A_nodosum_M_contig45_20_2, A_nodosum_M_contig441_18_1, A_nodosum_M_contig2271_13_1, A_nodosum_M_contig345_47_1, A_nodosum_M_contig852_10_1, A_nodosum_M_contig478_26_2, A_nodosum_M_contig197_11_2, A_nodosum_M_contig132_44_2, A_nodosum_M_contig941_7_2, A_nodosum_M_contig17_33_1, A_nodosum_M_contig81_38_1, A_nodosum_M_contig81_40_1, A_nodosum_M_contig1471_11_7, A_nodosum_M_contig5556_3_3, A_nodosum_M_contig1148_34_1, A_nodosum_M_contig3389_3_2, A_nodosum_M_contig2719_3_2, A_nodosum_M_contig5947_1_2, A_nodosum_M_contig35_10_2, A_nodosum_M_contig64_25_2, A_nodosum_M_contig172_67_1, A_nodosum_M_contig225_13_1, A_nodosum_M_contig1006_7_1, A_nodosum_M_contig610_26_1, A_nodosum_M_contig123_71_1, A_nodosum_M_contig123_73_1, A_nodosum_M_contig1719_12_1, A_nodosum_M_contig98_53_2, A_nodosum_M_contig171_27_1, A_nodosum_M_contig4876_1_1, A_nodosum_M_contig1383_22_1, A_nodosum_M_contig2141_4_1, A_nodosum_M_contig227_4_1, A_nodosum_M_contig595_34_2, A_nodosum_M_contig446_38_2, A_nodosum_M_contig246_10_1, A_nodosum_M_contig225_16_2, A_nodosum_M_contig2271_11_11, A_nodosum_M_contig1324_4_1, A_nodosum_M_contig433_23_1, A_nodosum_M_contig1324_5_1, A_nodosum_M_contig1324_3_1, A_nodosum_M_contig3842_4_1, A_nodosum_M_contig3842_7_1, A_nodosum_M_contig3842_8_1, A_nodosum_M_contig355_48_2, A_nodosum_M_contig5937_2_1, A_nodosum_M_contig3842_11_1, A_nodosum_M_contig471_36_2, A_nodosum_M_contig6_56_46, A_nodosum_M_contig909_19_2, A_nodosum_M_contig1880_9_29, A_nodosum_M_contig2409_8_1, A_nodosum_M_contig742_20_2, A_nodosum_M_contig1003_7_1810, A_nodosum_M_contig11813_1_1, A_nodosum_M_contig2409_12_1, A_nodosum_M_contig2409_10_1, A_nodosum_M_contig3842_2_1, A_nodosum_M_contig385_11_1, A_nodosum_M_contig879_16_241, A_nodosum_M_contig305_22_2, A_nodosum_M_contig167_36_1, A_nodosum_M_contig793_41_2, A_nodosum_M_contig1144_2_4, A_nodosum_M_contig2409_19_1, A_nodosum_M_contig490_36_2, A_nodosum_M_contig49_23_21, A_nodosum_M_contig3_62_230, A_nodosum_M_contig274_36_48, A_nodosum_M_contig903_32_1, A_nodosum_M_contig471_31_1, A_nodosum_M_contig490_33_1, A_nodosum_M_contig361_24_28, A_nodosum_M_contig1162_23_7, A_nodosum_M_contig1939_5_6, A_nodosum_M_contig690_4_4, A_nodosum_M_contig954_20_1, A_nodosum_M_contig945_12_1, A_nodosum_M_contig3862_1_2, A_nodosum_M_contig9033_2_1, A_nodosum_M_contig10458_1_1, A_nodosum_M_contig922_30_1, A_nodosum_M_contig879_16_90, A_nodosum_M_contig1421_6_1, A_nodosum_M_contig5612_1_1, A_nodosum_M_contig6_153_1, A_nodosum_M_contig2397_8_85, A_nodosum_M_contig387_27_1, A_nodosum_M_contig57_41_2, A_nodosum_M_contig209_36_2, A_nodosum_M_contig350_13_1, A_nodosum_M_contig1837_2_2, A_nodosum_M_contig2990_4_34, A_nodosum_M_contig347_10_1, A_nodosum_M_contig1648_5_1, A_nodosum_M_contig1310_16_1, A_nodosum_M_contig9_51_5, A_nodosum_M_contig110_1_1, A_nodosum_M_contig1116_1_1, A_nodosum_M_contig411_5_1, A_nodosum_M_contig4139_1_1, A_nodosum_M_contig332_23_1, A_nodosum_M_contig43_27_1, A_nodosum_M_contig43_3_5, A_nodosum_M_contig43_25_2, A_nodosum_M_contig1107_6_1, A_nodosum_M_contig9643_1_1, A_nodosum_M_contig2141_3_1, A_nodosum_M_contig366_30_6, A_nodosum_M_contig104_68_5, A_nodosum_M_contig257_81_1, A_nodosum_M_contig964_16_3, A_nodosum_M_contig3504_1_1, A_nodosum_M_contig1171_50_24, A_nodosum_M_contig1171_51_4, A_nodosum_M_contig1033_20_1, A_nodosum_M_contig877_11_1, A_nodosum_M_contig4438_1_1, A_nodosum_M_contig31_50_14, A_nodosum_M_contig3048_1_1, A_nodosum_M_contig1689_1_1, A_nodosum_M_contig853_10_1, A_nodosum_M_contig2334_4_1, A_nodosum_M_contig3950_3_2, A_nodosum_M_contig531_17_1, A_nodosum_M_contig1073_21_2, A_nodosum_M_contig387_38_2, A_nodosum_M_contig80_40_1, A_nodosum_M_contig686_31_10, A_nodosum_M_contig41_37_1, A_nodosum_M_contig30_37_3, A_nodosum_M_contig1110_8_1, A_nodosum_M_contig173_65_1, A_nodosum_M_contig4859_1_2, A_nodosum_M_contig9151_4_1, A_nodosum_M_contig6314_6_2, A_nodosum_M_contig1444_14_2, A_nodosum_M_contig15_9_1, A_nodosum_M_contig32_36_2, A_nodosum_M_contig1812_4_2, A_nodosum_M_contig284_22_1, A_nodosum_M_contig31_14_7, A_nodosum_M_contig852_1_1, A_nodosum_M_contig655_12_1, A_nodosum_M_contig140_46_1, A_nodosum_M_contig2872_3_1, A_nodosum_M_contig5_10_3, A_nodosum_M_contig10_6_1, A_nodosum_M_contig364_23_5, A_nodosum_M_contig413_28_1, A_nodosum_M_contig442_46_71, A_nodosum_M_contig206_61_1, A_nodosum_M_contig242_16_1, A_nodosum_M_contig4859_9_1, A_nodosum_M_contig1362_1_1, A_nodosum_M_contig68_23_2, A_nodosum_M_contig2464_1_1, A_nodosum_M_contig1239_15_1, A_nodosum_M_contig449_45_2, A_nodosum_M_contig534_30_2, A_nodosum_M_contig1329_11_2, A_nodosum_M_contig96_63_1, A_nodosum_M_contig888_6_1, A_nodosum_M_contig1540_9_1, A_nodosum_M_contig51_53_1, A_nodosum_M_contig364_23_1, A_nodosum_M_contig685_24_1, A_nodosum_M_contig1396_16_5, A_nodosum_M_contig1197_7_1, A_nodosum_M_contig512_17_1, A_nodosum_M_contig1005_10_1, A_nodosum_M_contig119_83_1, A_nodosum_M_contig2161_1_1, A_nodosum_M_contig22_76_5, A_nodosum_M_contig38_70_1, A_nodosum_M_contig569_15_1, A_nodosum_M_contig127_108_7, A_nodosum_M_contig104_78_1, A_nodosum_M_contig113_37_1, A_nodosum_M_contig24_66_1, A_nodosum_M_contig2_102_1, A_nodosum_M_contig166_14_5, A_nodosum_M_contig31_85_2, A_nodosum_M_contig8313_2_1, A_nodosum_M_contig1031_21_2, A_nodosum_M_contig2641_9_16, A_nodosum_M_contig877_3_25, A_nodosum_M_contig19_88_1, A_nodosum_M_contig190_34_4, A_nodosum_M_contig408_20_17, A_nodosum_M_contig478_42_3, A_nodosum_M_contig52_13_3, A_nodosum_M_contig39_37_1, A_nodosum_M_contig1046_9_2, A_nodosum_M_contig271_57_1, A_nodosum_M_contig5_143_1, A_nodosum_M_contig57_21_19, A_nodosum_M_contig962_18_2, A_nodosum_M_contig289_28_1, A_nodosum_M_contig173_67_1, A_nodosum_M_contig1244_12_1, A_nodosum_M_contig68_44_1, A_nodosum_M_contig307_24_4, A_nodosum_M_contig1290_9_1, A_nodosum_M_contig126_55_2, A_nodosum_M_contig226_41_24, A_nodosum_M_contig356_28_3, A_nodosum_M_contig12_102_1, A_nodosum_M_contig197_25_1, A_nodosum_M_contig197_32_2, A_nodosum_M_contig3395_7_2, A_nodosum_M_contig7779_2_1, A_nodosum_M_contig207_50_1, A_nodosum_M_contig245_35_3, A_nodosum_M_contig825_34_1, A_nodosum_M_contig22_116_1, A_nodosum_M_contig859_13_1, A_nodosum_M_contig445_37_1, A_nodosum_M_contig1130_1_7, A_nodosum_M_contig557_11_3, A_nodosum_M_contig387_16_4, A_nodosum_M_contig278_35_1, A_nodosum_M_contig11_72_1, A_nodosum_M_contig839_12_10, A_nodosum_M_contig6_81_2, A_nodosum_M_contig1962_4_2, A_nodosum_M_contig539_26_3, A_nodosum_M_contig61_95_1, A_nodosum_M_contig825_17_2, A_nodosum_M_contig61_67_1, A_nodosum_M_contig61_66_1, A_nodosum_M_contig193_36_3, A_nodosum_M_contig1639_13_2, A_nodosum_M_contig196_33_1, A_nodosum_M_contig11_26_2, A_nodosum_M_contig167_1_148, A_nodosum_M_contig6489_4_1, A_nodosum_M_contig187_14_3, A_nodosum_M_contig80_41_1, A_nodosum_M_contig217_42_1, A_nodosum_M_contig843_6_17, A_nodosum_M_contig493_17_1, A_nodosum_M_contig2325_1_1, A_nodosum_M_contig1697_4_1, A_nodosum_M_contig298_18_2, A_nodosum_M_contig5213_6_1, A_nodosum_M_contig357_16_1, A_nodosum_M_contig550_9_1, A_nodosum_M_contig80_51_1, A_nodosum_M_contig171_40_2, A_nodosum_M_contig17_23_1, A_nodosum_M_contig801_1_2, A_nodosum_M_contig252_34_1, A_nodosum_M_contig2835_6_1, A_nodosum_M_contig42_39_1, A_nodosum_M_contig103_33_1, A_nodosum_M_contig4599_6_6, A_nodosum_M_contig1_24_7, A_nodosum_M_contig751_21_1, A_nodosum_M_contig228_18_1, A_nodosum_M_contig228_21_1, A_nodosum_M_contig490_30_1, A_nodosum_M_contig1009_25_1, A_nodosum_M_contig236_1_1, A_nodosum_M_contig82_34_1, A_nodosum_M_contig271_59_1, A_nodosum_M_contig226_54_2, A_nodosum_M_contig74_3_1, A_nodosum_M_contig10131_1_1, A_nodosum_M_contig10131_2_1, A_nodosum_M_contig4305_3_5, A_nodosum_M_contig10131_3_1, A_nodosum_M_contig372_14_1, A_nodosum_M_contig433_45_3, A_nodosum_M_contig173_77_1, A_nodosum_M_contig1180_11_1, A_nodosum_M_contig273_26_1, A_nodosum_M_contig1038_8_1, A_nodosum_M_contig2455_10_1, A_nodosum_M_contig442_37_2, A_nodosum_M_contig4305_3_1, A_nodosum_M_contig2032_5_1, A_nodosum_M_contig173_33_2, A_nodosum_M_contig3221_17_1, A_nodosum_M_contig209_1_1, A_nodosum_M_contig35_120_1, A_nodosum_M_contig173_84_2, A_nodosum_M_contig9_79_1, A_nodosum_M_contig168_50_1, A_nodosum_M_contig804_6_30, A_nodosum_M_contig7062_1_1, A_nodosum_M_contig1049_11_1, A_nodosum_M_contig68_105_1, A_nodosum_M_contig333_13_1, A_nodosum_M_contig795_7_1, A_nodosum_M_contig62_23_2, A_nodosum_M_contig286_18_2, A_nodosum_M_contig62_19_1, A_nodosum_M_contig1096_23_1, A_nodosum_M_contig49_91_2, A_nodosum_M_contig5274_8_1, A_nodosum_M_contig180_4_1, A_nodosum_M_contig2905_5_1, A_nodosum_M_contig601_4_1, A_nodosum_M_contig1_38_5, A_nodosum_M_contig1999_1_1, A_nodosum_M_contig1659_21_1, A_nodosum_M_contig82_24_2, A_nodosum_M_contig2398_14_1, A_nodosum_M_contig1317_7_1, A_nodosum_M_contig180_10_2, A_nodosum_M_contig1717_10_1, A_nodosum_M_contig354_40_1, A_nodosum_M_contig180_1_1, A_nodosum_M_contig311_1_7, A_nodosum_M_contig42_42_2, A_nodosum_M_contig557_12_1, A_nodosum_M_contig497_42_1, A_nodosum_M_contig713_1_1, A_nodosum_M_contig27_79_1, A_nodosum_M_contig1821_14_1, A_nodosum_M_contig1478_4_1, A_nodosum_M_contig32_7_1, A_nodosum_M_contig47_17_1, A_nodosum_M_contig1292_2_1, A_nodosum_M_contig61_65_1, A_nodosum_M_contig180_11_1, A_nodosum_M_contig493_17_2, A_nodosum_M_contig234_20_1, A_nodosum_M_contig5054_1_1, A_nodosum_M_contig3185_1_1, A_nodosum_M_contig595_37_1, A_nodosum_M_contig1122_6_2, A_nodosum_M_contig1065_17_2, A_nodosum_M_contig2554_12_2, A_nodosum_M_contig549_5_1, A_nodosum_M_contig1448_13_1, A_nodosum_M_contig5036_2_1, A_nodosum_M_contig5491_1_1, A_nodosum_M_contig4214_6_1, A_nodosum_M_contig4214_2_1, A_nodosum_M_contig1636_3_6, A_nodosum_M_contig549_7_1, A_nodosum_M_contig1812_10_2, A_nodosum_M_contig269_6_2, A_nodosum_M_contig312_27_2, A_nodosum_M_contig974_26_2, A_nodosum_M_contig226_37_1, A_nodosum_M_contig260_40_3, A_nodosum_M_contig36_5_18